Phospholipid metabolism in Bifidobacterium boum

Class: Lipid metabolism. Proteins placed by automatic annotation (unreviewed entries).

Other members. Genes: BBOU_0504 (A0A086ZPC4), BBOU_0075 (A0A086ZRR2)
